N(7)-methylguanine-tRNA biosynthesis in Marinobacter maroccanus

Class: tRNA modification. Proteins placed by automatic annotation (unreviewed entries).

Member: tRNA (guanine(46)-N(7))-methyltransferase (EC 2.1.1.33). Genes: trmB (KEHDKFFH_19080, A0A2S5Z5C3)
  guanosine(46) in tRNA + S-adenosyl-L-methionine = N(7)-methylguanosine(46) in tRNA + S-adenosyl-L-homocysteine [RHEA:42708]
